# Slu7
Organism: Rattus norvegicus (translated from human by orthology)
Identifier: Q80ZG5
Protein name: Pre-mRNA-splicing factor SLU7

Regulation collected from pathway and interaction resources:
1. A6J4J4 acts on Slu7 [SPIKE; PMID 20164059]
2. Myc (Myc proto-oncogene protein) inhibits Slu7 [SPIKE; PMID 17093053]
3. Sp1 (Transcription factor Sp1) activates Slu7 [SPIKE; PMID 17804646]
4. Elk1 (ETS domain-containing protein Elk-1) regulates transcription of Slu7 [DoRothEA-reviews, DoRothEA confidence A; PMID 19687146]
5. Binding partners, no direction known: A6HGR5 [HINT, Lit-BM-17; PMID 28502770, 30705154, 30728453, 35705093, 36867703, 22365833]; Ppil3 [HINT, HPRD, IntAct, SPIKE; PMID 33961781, 34133714, 16189514, 22365833, 25416956]